Pathway: Lysosome - Lelliottia amnigena
KEGG pathway laz04142
Organism: Lelliottia amnigena (Prokaryotes > Bacteria > Enterobacteria > Lelliottia)
Projected from a reference pathway through KEGG orthologs, so not all of it need apply to this organism.
Class: Cellular Processes > Transport and catabolism

[Genes]
A8A57_02510: beta-N-acetylhexosaminidase [K12373; EC 3.2.1.52]
A8A57_15390: N(4)-(beta-N-acetylglucosaminyl)-L-asparaginase [K01444; EC 3.5.1.26]
